AGORA2 Cutibacterium acnes PA 15 2 L1: Alanine and aspartate metabolism
Organism: Cutibacterium acnes PA 15 2 L1
8 reactions and 8 genes.

1. Alanine dehydrogenase (EC 1.4.1.1) (ALAD_R)
   L-alanine + Water + Nicotinamide adenine dinucleotide ⇌ proton + Nicotinamide adenine dinucleotide - reduced + Ammonium + Pyruvate  (cytosol)
   Genes: Cutibacterium_acnes_PA_15_2_L1__.RAST.CDS.2368 or Cutibacterium_acnes_PA_15_2_L1__.RAST.CDS.2376
   MetaNetX MNXR81648

2. Alanine Racemase (ALAR), EC 5.1.1.1
   L-alanine ⇌ D-alanine  (cytosol)
   Genes: Cutibacterium_acnes_PA_15_2_L1__.RAST.CDS.2389
   Rhea 20252; KEGG R00401; MetaNetX MNXR95693

3. D-alanine--D-alanine ligase (EC 6.3.2.4) (ALAALA)
   2 D-alanine + ATP → ADP + D-Alanyl-D-alanine + proton + hydrogenphosphate  (cytosol)
   MetaNetX MNXR614

4. Argininosuccinate Synthase (ARGSS), EC 6.3.4.5
   L-aspartate + ATP + L-citrulline → AMP + N(omega)-(L-Arginino)succinate + proton + Diphosphate  (cytosol)
   Genes: Cutibacterium_acnes_PA_15_2_L1__.RAST.CDS.2291
   Rhea 10935; KEGG R01954; MetaNetX MNXR95949

5. Argininosuccinate Lyase (ARGSL), EC 4.3.2.1
   N(omega)-(L-Arginino)succinate ⇌ L-arginine + Fumarate  (cytosol)
   Genes: Cutibacterium_acnes_PA_15_2_L1__.RAST.CDS.1433
   Rhea 24023; KEGG R01086; MetaNetX MNXR95948

6. Asparagine Synthase (Glutamine-Hydrolysing) (ASNS1), EC 6.3.5.4
   L-aspartate + ATP + L-glutamine + Water → AMP + L-asparagine + L-glutamate + proton + Diphosphate  (cytosol)
   Rhea 12231; KEGG R00578; MetaNetX MNXR96059

7. Aspartate Transaminase (ASPTA), EC 2.6.1.1
   2-Oxoglutarate + L-aspartate ⇌ L-glutamate + Oxaloacetate  (cytosol)
   Genes: Cutibacterium_acnes_PA_15_2_L1__.RAST.CDS.937 or Cutibacterium_acnes_PA_15_2_L1__.RAST.CDS.938
   Rhea 21827; KEGG R00355; MetaNetX MNXR96079

8. L-aspartase (ASPT), EC 4.3.1.1
   L-aspartate → Fumarate + Ammonium  (cytosol)
   Genes: Cutibacterium_acnes_PA_15_2_L1__.RAST.CDS.102
   Rhea 16604; KEGG R00490; MetaNetX MNXR96099